One subsystem of EMBL GEMs Microbacterium maritypicum MF109, a genome-scale metabolic model of Microbacterium maritypicum MF109: 4 reactions and 2 genes.
The model file names no subsystems; reactions are grouped by the subsystem or pathway that their identifiers have in BiGG, VMH, KEGG or MetaCyc, so a group may be only a fragment of its pathway.

1. FMNH2 dependent monooxygenase
   Reduced FMN + O2 + Taurine → Aminoacetaldehyde + FMN + H+ + H2O + Sulfite  (cytosol)
   Genes: WP_021199472.1

2. Aminoacetaldehyde oxidation
   Aminoacetaldehyde + H2O + Nicotinamide adenine dinucleotide → Glycine + 2 H+ + Nicotinamide adenine dinucleotide - reduced  (cytosol)
   Genes: WP_021201420.1

3. Sulfite reductase (NADPH2), EC 1.8.1.2
   5 H+ + 3 Nicotinamide adenine dinucleotide phosphate - reduced + Sulfite → 3 H2O + Hydrogen sulfide + 3 Nicotinamide adenine dinucleotide phosphate  (cytosol)

4. Metanesulfonate reductase  NADPH2, EC 1.8.2.2
   3 H2O + 3 Nicotinamide adenine dinucleotide phosphate + Methanethiol ⇌ 4 H+ + Methanesulfonate + 3 Nicotinamide adenine dinucleotide phosphate - reduced  (cytosol)

Subsystem: Sulfur metabolism